One subsystem of Gut microbiome atlas model msp_1118, a genome-scale metabolic model of unclassified Lachnospiraceae (metagenomic species pangenome msp_1118): 7 reactions.
The model file names no subsystems; reactions are grouped by the subsystem or pathway that their identifiers have in BiGG, VMH, KEGG or MetaCyc, so a group may be only a fragment of its pathway.

1. alpha-fluoro-beta-ureidopropionic acid amidohydrolase, EC 3.5.1.6
   H2O + 2 H+ + 2-Fluoro-3-ureidopropionic acid -> CO2 + NH3 + alpha-Fluoro-beta-alanine  (cytosol)

2. 5-fluorouridine monophosphate:diphosphate, EC 2.4.2.10
   PRPP + 5-FU -> PPi + 5-Fluorouridine monophosphate  (cytosol)

3. 6-thioinosine 5'-monophosphate:diphosphate, EC 2.4.2.8
   PRPP + Mercaptopurine <-> PPi + 6-Thioinosine 5'-monophosphate  (cytosol)

4. 6-thioinosine 5'-monophosphate:NAD+ oxidoreductase, EC 1.1.1.205
   H2O + NAD + 6-Thioinosine 5'-monophosphate <-> NADH + H+ + 6-Thioxanthine 5'-monophosphate  (cytosol)

5. 6-methylthiopurine 5'-monophosphate ribonucleotide:diphosphate, EC 2.4.2.8
   PRPP + 6-Methylmercaptopurine -> PPi + 6-Methylthioinosine-5'-monophosphate  (cytosol)

6. 6-thioguanosine monophosphate:diphosphate, EC 2.4.2.8
   PRPP + Thioguanine <-> PPi + 6-Thioguanosine monophosphate  (cytosol)

7. 6-thioxanthine 5'-monophosphate:L-glutamine amido-ligase, EC 6.3.5.2
   PPi + AMP + L-Glutamate + H+ + 6-Thioguanosine monophosphate -> H2O + ATP + L-Glutamine + 6-Thioxanthine 5'-monophosphate  (cytosol)

Subsystem: Drug metabolism - other enzymes